Organism: Aegilops tauschii
Source: MapMan bin assignment (PLAZA 5.0)

Genes assigned to this bin (2):
- AET5Gv20833700
- AET5Gv21232500

MapMan bin: RNA processing > RNA 3'-end processing > mRNA polyadenylation > Cleavage and Polyadenylation Specificity Factor (CPSF) complex > nuclease component CPSF73-I
Identifier: 16.3.1.2.3
Parent bin: RNA processing > RNA 3'-end processing > mRNA polyadenylation > Cleavage and Polyadenylation Specificity Factor (CPSF) complex
